# Fructose and mannose metabolism - Pectobacterium versatile
KEGG pathway pvz00051
Organism: Pectobacterium versatile (Prokaryotes > Bacteria > Enterobacteria > Pectobacterium)
The steps and any description are KEGG's general ones. This genome's genes are matched to them by orthology.
Class: Metabolism > Carbohydrate metabolism

Reactions:
  D-Fructose 6-phosphate <=> D-Mannose 6-phosphate. D-Mannose 6-phosphate <=> D-Fructose 6-phosphate (R00772, EC 5.3.1.8). Catalysed by mannose-6-phosphate isomerase: manA (OA04_22200).
  D-Fructose => D-Fructose 6-phosphate. ATP + D-Fructose <=> ADP + D-Fructose 6-phosphate (R00760, EC 2.7.1.4). Catalysed by fructokinase: scrK (OA04_04060), mak (OA04_11520).
  D-Fructose 6-phosphate => D-Fructose 1,6-bisphosphate. ATP + D-Fructose 6-phosphate <=> ADP + D-Fructose 1,6-bisphosphate (R00756, EC 2.7.1.11). Catalysed by 6-phosphofructokinase 1: OA04_23060, pfkA (OA04_43760).
  D-Fructose 1,6-bisphosphate => D-Fructose 6-phosphate. D-Fructose 1,6-bisphosphate + H2O <=> D-Fructose 6-phosphate + Orthophosphate (R00762, EC 3.1.3.11). Catalysed by fructose-1,6-bisphosphatase II: glpX (OA04_43570); fructose-1,6-bisphosphatase I: fbp (OA04_39730).
  D-Fructose 1,6-bisphosphate <=> D-Glyceraldehyde 3-phosphate. D-Fructose 1,6-bisphosphate <=> Glycerone phosphate + D-Glyceraldehyde 3-phosphate (R01068, EC 4.1.2.13). Catalysed by fructose-bisphosphate aldolase, class II: fbaA (OA04_39580).
  D-Glyceraldehyde 3-phosphate <=> Glycerone phosphate (R01015, EC 5.3.1.1). Catalysed by triosephosphate isomerase (TIM): tpiA_2 (OA04_08700), tpiA_1 (OA04_43610).
  D-Fructose 1-phosphate <=> Glycerone phosphate + D-Glyceraldehyde (R02568, EC 4.1.2.13). Catalysed by fructose-bisphosphate aldolase, class II: fbaA.
  D-Fructose 1-phosphate => D-Fructose 1,6-bisphosphate. ATP + D-Fructose 1-phosphate <=> ADP + D-Fructose 1,6-bisphosphate (R13203, EC 2.7.1.56). Catalysed by 1-phosphofructokinase: fruK (OA04_26250).
  D-Fructose => D-Fructose 1-phosphate. Protein N(pi)-phospho-L-histidine + D-Fructose <=> Protein histidine + D-Fructose 1-phosphate (R03232, EC 2.7.1.202). Catalysed by fructose PTS system EIIBC or EIIC component: fruA (OA04_26240).
  D-Mannose => D-Mannose 6-phosphate. Protein N(pi)-phospho-L-histidine + D-Mannose <=> Protein histidine + D-Mannose 6-phosphate (R02630, EC 2.7.1.191). Catalysed by mannose PTS system EIIAB component: manX (OA04_23350); mannose PTS system EIIC component: manY (OA04_23360); mannose PTS system EIID component: manZ (OA04_23370).
  2-(alpha-D-Mannosyl)-3-phosphoglycerate => 2-O-(alpha-D-Mannosyl)-D-glycerate. 2-(alpha-D-Mannosyl)-3-phosphoglycerate + H2O <=> 2-O-(alpha-D-Mannosyl)-D-glycerate + Orthophosphate (R05790, EC 3.1.3.70). Catalysed by mannosyl-3-phosphoglycerate phosphatase: gpgP (OA04_22040).
  L-Rhamnose <=> L-Rhamnulose (R02437, EC 5.3.1.14). Catalysed by L-rhamnose isomerase: rhaA (OA04_05100).
  L-Rhamnulose => L-Rhamnulose 1-phosphate. ATP + L-Rhamnulose <=> ADP + L-Rhamnulose 1-phosphate (R03014, EC 2.7.1.5). Catalysed by rhamnulokinase: rhaB (OA04_05110).
  L-Rhamnulose 1-phosphate => (S)-Lactaldehyde + Glycerone phosphate. L-Rhamnulose 1-phosphate <=> Glycerone phosphate + (S)-Lactaldehyde (R02263, EC 4.1.2.19). Catalysed by rhamnulose-1-phosphate aldolase: rhaD (OA04_05090).
  alpha-D-Glucose <=> D-Fructose (R00878, EC 5.3.1.5). Catalysed by xylose isomerase: xylA (OA04_01090).
  D-Allose 6-phosphate <=> D-Allulose 6-phosphate (R09030, EC 5.3.1.6). Catalysed by ribose 5-phosphate isomerase B: rpiB (OA04_08660).
  D-Mannitol 1-phosphate <=> D-Fructose 6-phosphate. D-Mannitol 1-phosphate + NAD+ <=> D-Fructose 6-phosphate + NADH + H+ (R00758, EC 1.1.1.17). Catalysed by mannitol-1-phosphate 5-dehydrogenase: mtlD (OA04_01000).
  D-Mannitol 1-phosphate <=> Mannitol. D-Mannitol 1-phosphate + H2O <=> Mannitol + Orthophosphate (R02167, EC 3.1.3.22). Catalysed by mannitol-1-/sugar-/sorbitol-6-phosphatase: OA04_30270; mannitol-1-/sugar-/sorbitol-6-/2-deoxyglucose-6-phosphatase: OA04_23500.
  Mannitol => D-Mannitol 1-phosphate. Protein N(pi)-phospho-L-histidine + Mannitol <=> Protein histidine + D-Mannitol 1-phosphate (R02704, EC 2.7.1.197). Catalysed by mannitol PTS system EIICBA or EIICB component: mtlA (OA04_00990).
